A KEGG organism pathway
Organism: Mycobacterium simiae (Prokaryotes > Bacteria > Actinomycetota > Mycobacterium)
Derived from the reference map by orthology, which does not show that the pathway is active here.

Reaction sequence 1 (genes listed for only part of it):
(1) Sulfur-carrier protein => Adenylyl-[sulfur-carrier protein]. Reaction R07459. No gene is listed for this step.
(2) Adenylyl-[sulfur-carrier protein] => Thiocarboxy-[sulfur-carrier protein]. Reaction R07461. No gene is listed for this step.
(3) New starting compound: Glycine => Iminoglycine. Glycine + Oxygen <=> Iminoglycine + Hydrogen peroxide (R07463, EC 1.4.3.19). Catalysed by glycine oxidase: thiO (MSIM_18540).
(4) 1-Deoxy-D-xylulose 5-phosphate + Iminoglycine + Thiocarboxy-[sulfur-carrier protein] => 2-[(2R,5Z)-2-Carboxy-4-methylthiazol-5(2H)-ylidene]ethyl phosphate. 1-Deoxy-D-xylulose 5-phosphate + Iminoglycine + Thiocarboxy-[sulfur-carrier protein] <=> 2-[(2R,5Z)-2-Carboxy-4-methylthiazol-5(2H)-ylidene]ethyl phosphate + Sulfur-carrier protein + 2 H2O (R10247, EC 2.8.1.10). Catalysed by thiazole synthase: thiG (MSIM_18520).
(5) 2-[(2R,5Z)-2-Carboxy-4-methylthiazol-5(2H)-ylidene]ethyl phosphate => 2-(2-Carboxy-4-methylthiazol-5-yl)ethyl phosphate. Reaction R09977. No gene is listed for this step.
(6) New starting compound: Aminoimidazole ribotide => 4-Amino-2-methyl-5-(phosphooxymethyl)pyrimidine. Aminoimidazole ribotide + S-Adenosyl-L-methionine <=> 4-Amino-2-methyl-5-(phosphooxymethyl)pyrimidine + 5'-Deoxyadenosine + L-Methionine + Formate + CO (R03472, EC 4.1.99.17). Catalysed by phosphomethylpyrimidine synthase: thiC (MSIM_18380).
(7) 4-Amino-2-methyl-5-(phosphooxymethyl)pyrimidine => 4-Amino-5-hydroxymethyl-2-methylpyrimidine diphosphate. ATP + 4-Amino-2-methyl-5-(phosphooxymethyl)pyrimidine <=> ADP + 4-Amino-5-hydroxymethyl-2-methylpyrimidine diphosphate (R04509, EC 2.7.4.7). Catalysed by hydroxymethylpyrimidine/phosphomethylpyrimidine kinase: thiD (MSIM_18390).
(8) 4-Amino-5-hydroxymethyl-2-methylpyrimidine diphosphate + 2-(2-Carboxy-4-methylthiazol-5-yl)ethyl phosphate => Thiamin monophosphate. 4-Amino-5-hydroxymethyl-2-methylpyrimidine diphosphate + 2-(2-Carboxy-4-methylthiazol-5-yl)ethyl phosphate <=> Thiamin monophosphate + Diphosphate + CO2 (R10712, EC 2.5.1.3). Catalysed by thiamine-phosphate pyrophosphorylase: thiE (MSIM_18550).
(9) Thiamin monophosphate => Thiamin diphosphate. ATP + Thiamin monophosphate <=> ADP + Thiamin diphosphate (R00617, EC 2.7.4.16). Catalysed by thiamine-monophosphate kinase: thiL (MSIM_08100).

Reaction sequence 2 (genes listed for only part of it):
(1) 5-(2-Hydroxyethyl)-4-methylthiazole => 4-Methyl-5-(2-phosphooxyethyl)thiazole. Reaction R04448. No gene is listed for this step.
(2) New starting compound: 4-Amino-5-hydroxymethyl-2-methylpyrimidine => 4-Amino-2-methyl-5-(phosphooxymethyl)pyrimidine. ATP + 4-Amino-5-hydroxymethyl-2-methylpyrimidine <=> ADP + 4-Amino-2-methyl-5-(phosphooxymethyl)pyrimidine (R03471, EC 2.7.1.49). Catalysed by hydroxymethylpyrimidine/phosphomethylpyrimidine kinase: thiD.
(3) 4-Amino-2-methyl-5-(phosphooxymethyl)pyrimidine => 4-Amino-5-hydroxymethyl-2-methylpyrimidine diphosphate. Reaction R04509 (thiD), as in step 7 of reaction sequence 1.
(4) 4-Amino-5-hydroxymethyl-2-methylpyrimidine diphosphate + 4-Methyl-5-(2-phosphooxyethyl)thiazole => Thiamin monophosphate. 4-Amino-5-hydroxymethyl-2-methylpyrimidine diphosphate + 4-Methyl-5-(2-phosphooxyethyl)thiazole <=> Diphosphate + Thiamin monophosphate (R03223, EC 2.5.1.3). Catalysed by thiamine-phosphate pyrophosphorylase: thiE.

Further reactions:
  Thiamin monophosphate => Thiamine. Thiamin monophosphate + H2O <=> Thiamine + Orthophosphate (R02135, EC 3.1.3.100). Catalysed by ribosome biogenesis GTPase / thiamine phosphate phosphatase: MSIM_12500.
  Thiamin diphosphate => Thiamin monophosphate. Thiamin diphosphate + H2O <=> Thiamin monophosphate + Orthophosphate (R00615, EC 3.6.1.-). Catalysed by ribosome biogenesis GTPase / thiamine phosphate phosphatase: MSIM_12500.
  Thiamin diphosphate => Thiamin triphosphate. Thiamin diphosphate + ADP <=> Thiamin triphosphate + AMP (R11319, EC 2.7.4.3). Catalysed by adenylate kinase: adk (MSIM_15540).
  D-Glyceraldehyde 3-phosphate + Pyruvate => 1-Deoxy-D-xylulose 5-phosphate. Pyruvate + D-Glyceraldehyde 3-phosphate <=> 1-Deoxy-D-xylulose 5-phosphate + CO2 (R05636, EC 2.2.1.7). Catalysed by 1-deoxy-D-xylulose-5-phosphate synthase: dxs (MSIM_04840).
  [Enzyme]-cysteine + L-Cysteine => [Enzyme]-S-sulfanylcysteine. [Enzyme]-cysteine + L-Cysteine <=> [Enzyme]-S-sulfanylcysteine + L-Alanine (R07460, EC 2.8.1.7). Catalysed by cysteine desulfurase: iscS (MSIM_08500).

The pathway described above: Thiamine metabolism - Mycobacterium simiae
KEGG pathway msim00730
Class: Metabolism > Metabolism of cofactors and vitamins
